A KEGG organism pathway
Organism: Pelosinus sp. UFO1 (Prokaryotes > Bacteria > other Bacillota > Pelosinus)
Genes are placed on KEGG's reference pathway by orthology. The organism may not use every step.

Interactions and regulation (reference wiring, genes placed by orthology):
beta-Lactam antibiotics inhibits UFO1_1884 [mrcA]/UFO1_2364 [mrcA], UFO1_0014 [mrdA]/UFO1_0171 [mrdA]/UFO1_2941 [mrdA] and the complex of UFO1_0139 [acrB] group (UFO1_0139 [acrB], UFO1_0292 [acrB], UFO1_1333 [acrB], UFO1_1622 [acrB], UFO1_2232 [acrB], UFO1_3222 [acrB], UFO1_4696 [acrB]) + UFO1_0138 [acrA] group (UFO1_0138 [acrA], UFO1_0291 [acrA], UFO1_1334 [acrA], UFO1_1621 [acrA], UFO1_2233 [acrA], UFO1_3223 [acrA], UFO1_4695 [acrA]) + UFO1_3711 [tolC]/UFO1_4239 [tolC]/UFO1_4694 [tolC].
beta-Lactam antibiotics indirectly activates UFO1_3550 [oppA] group (UFO1_3550 [oppA], UFO1_4749 [oppA], UFO1_3549 [oppB], UFO1_4754 [oppB], UFO1_3548 [oppC], UFO1_4753 [oppC], UFO1_3547 [oppD], UFO1_4752 [oppD], UFO1_3546 [oppF], UFO1_4751 [oppF]).
beta-Lactam antibiotics activates UFO1_3640 [blaR1]/UFO1_3641 [blaR1].
UFO1_3640 [blaR1]/UFO1_3641 [blaR1] inhibits UFO1_3639 [blaI].

Genes:
UFO1_3550: ABC-type transporter, periplasmic subunit [K15580]
UFO1_4749: ABC-type transporter, periplasmic subunit [K15580]
UFO1_3549: ABC-type transporter, integral membrane subunit [K15581]
UFO1_4754: ABC-type transporter, integral membrane subunit [K15581]
UFO1_3548: ABC-type transporter, integral membrane subunit [K15582]
UFO1_4753: ABC-type transporter, integral membrane subunit [K15582]
UFO1_3547: oligopeptide/dipeptide ABC transporter, ATPase subunit [K15583]
UFO1_4752: oligopeptide/dipeptide ABC transporter, ATPase subunit [K15583]
UFO1_3546: oligopeptide/dipeptide ABC transporter, ATPase subunit [K10823]
UFO1_4751: oligopeptide/dipeptide ABC transporter, ATPase subunit [K10823]
UFO1_3640: Beta-lactamase [K02172]
UFO1_3641: Beta-lactamase [K02172]
UFO1_3639: transcriptional repressor, CopY family [K02171]
UFO1_0138: efflux transporter, RND family, MFP subunit [K03585]
UFO1_0291: efflux transporter, RND family, MFP subunit [K03585]
UFO1_1334: efflux transporter, RND family, MFP subunit [K03585]
UFO1_1621: efflux transporter, RND family, MFP subunit [K03585]
UFO1_2233: efflux transporter, RND family, MFP subunit [K03585]
UFO1_3223: efflux transporter, RND family, MFP subunit [K03585]
UFO1_4695: efflux transporter, RND family, MFP subunit [K03585]
UFO1_0139: transporter, hydrophobe/amphiphile efflux-1 (HAE1) family [K18138]
UFO1_0292: transporter, hydrophobe/amphiphile efflux-1 (HAE1) family [K18138]
UFO1_1333: acriflavin resistance protein [K18138]
UFO1_1622: acriflavin resistance protein [K18138]
UFO1_2232: acriflavin resistance protein [K18138]
UFO1_3222: transporter, hydrophobe/amphiphile efflux-1 (HAE1) family [K18138]
UFO1_4696: transporter, hydrophobe/amphiphile efflux-1 (HAE1) family [K18138]
UFO1_3711: outer membrane efflux protein [K12340]
UFO1_4239: outer membrane efflux protein [K12340]
UFO1_4694: outer membrane efflux protein [K12340]
UFO1_1884: penicillin-binding protein, 1A family [K05366; EC 2.4.99.28, 3.4.16.4]
UFO1_2364: penicillin-binding protein, 1A family [K05366; EC 2.4.99.28, 3.4.16.4]
UFO1_0014: penicillin-binding protein 2 [K05515; EC 3.4.16.4]
UFO1_0171: penicillin-binding protein 2 [K05515; EC 3.4.16.4]
UFO1_2941: penicillin-binding protein 2 [K05515; EC 3.4.16.4]

This pathway is beta-Lactam resistance - Pelosinus sp. UFO1.
KEGG pathway puf01501
Class: Human Diseases > Drug resistance: antimicrobial
